FAD biosynthesis in Klenkia marina

Class: Cofactor biosynthesis. Proteins placed by automatic annotation (unreviewed entries).

Sub-pathway: FAD from FMN
Step 1 of 1: FAD synthase (EC 2.7.7.2). Genes: SAMN03159343_3029 (A0A1G4YLC3)
  FMN + ATP + H(+) = FAD + diphosphate [RHEA:17237]
Step 1 of 1: FAD synthase (EC 2.7.7.2); riboflavin kinase (EC 2.7.1.26). Genes: SAMN03159343_2976 (A0A1G4YIV3)
  FMN + ATP + H(+) = FAD + diphosphate [RHEA:17237]
  riboflavin + ATP = FMN + ADP + H(+) [RHEA:14357]
